Pavir.2KG230400 targets (part 7 of 11)
Panicum virgatum, PlantRegMap

Genes with the motif in their promoter, continued:
Pavir.5KG114100, Pavir.5NG586100, Pavir.7KG288100, Pavir.2KG552900, Pavir.3KG400100, Pavir.4NG094200, Pavir.4NG015700, Pavir.4KG006000, Pavir.5KG648600, Pavir.6NG129600, Pavir.3KG382700, Pavir.5NG240500, Pavir.3KG025700, Pavir.3KG465200, Pavir.7NG125500, Pavir.4NG207200, Pavir.9NG582800, Pavir.2KG063900, Pavir.6KG380900, Pavir.9NG370100, Pavir.1KG490400, Pavir.3KG568800, Pavir.9NG648000, Pavir.9KG278000, Pavir.1KG222900,
Pavir.9NG089200, Pavir.2KG237100, Pavir.9NG139000, Pavir.3KG225100, Pavir.9KG011000, Pavir.5NG033100, Pavir.8KG323300, Pavir.3KG477900, Pavir.9NG174700, Pavir.3NG151100, Pavir.7NG265700, Pavir.9NG194800, Pavir.8NG067600, Pavir.2KG425700, Pavir.8KG161600, Pavir.8NG044300, Pavir.J374800, Pavir.5KG186200, Pavir.1KG233300, Pavir.J337600, Pavir.3KG454200, Pavir.5KG070800, Pavir.3KG526600, Pavir.1KG360300, Pavir.8NG324700,
Pavir.3KG199300, Pavir.9KG443900, Pavir.4NG160400, Pavir.8KG226200, Pavir.2KG144200, Pavir.9KG213700, Pavir.6NG034500, Pavir.9KG417000, Pavir.5NG319400, Pavir.3KG443600, Pavir.5KG607100, Pavir.3KG101100, Pavir.2KG585100, Pavir.1KG053400, Pavir.9NG417300, Pavir.7KG182400, Pavir.6KG057900, Pavir.3KG324400, Pavir.5KG781800, Pavir.5KG768100, Pavir.9NG162700, Pavir.3NG089500, Pavir.2NG349100, Pavir.2NG455100, Pavir.J006200,
Pavir.3NG219100, Pavir.4KG182800, Pavir.2NG004100, Pavir.4KG280400, Pavir.2NG375200, Pavir.5KG014500, Pavir.5NG365600, Pavir.7KG223000, Pavir.J247500, Pavir.7NG173300, Pavir.3KG554500, Pavir.9NG842700, Pavir.9NG160400, Pavir.4NG148400, Pavir.8NG034700, Pavir.9KG603000, Pavir.3NG115200, Pavir.8NG014700, Pavir.4NG263600, Pavir.5KG480500, Pavir.3NG131000, Pavir.1NG041000, Pavir.9KG204400, Pavir.9KG596800, Pavir.3KG358900,
Pavir.5KG664400, Pavir.1NG553900, Pavir.8NG294700, Pavir.1KG423700, Pavir.6KG067300, Pavir.5KG404700, Pavir.3KG275200, Pavir.2KG590800, Pavir.5NG465400, Pavir.3KG511400, Pavir.9NG688600, Pavir.1KG532200, Pavir.J767400, Pavir.1NG550400, Pavir.3NG303800, Pavir.9NG166100, Pavir.5NG059900, Pavir.4KG374100, Pavir.5NG451900, Pavir.1NG552200, Pavir.6KG274900, Pavir.1KG186000, Pavir.9NG322200, Pavir.9NG108100, Pavir.7NG126300,
Pavir.9NG774200, Pavir.2NG578700, Pavir.5NG340900, Pavir.4KG108700, Pavir.5KG194900, Pavir.9NG490500, Pavir.8NG079800, Pavir.5NG154500, Pavir.4KG364200, Pavir.1KG004200, Pavir.5NG019200, Pavir.6KG224700, Pavir.2KG235200, Pavir.2NG104200, Pavir.J714200, Pavir.2NG505000, Pavir.3NG274500, Pavir.2KG127600, Pavir.5NG563200, Pavir.7NG334100, Pavir.5NG041000, Pavir.2NG477700, Pavir.9NG807800, Pavir.J503700, Pavir.9NG843500,
Pavir.4NG273500, Pavir.9KG021600, Pavir.9KG582400, Pavir.9NG255100, Pavir.2NG200900, Pavir.3KG416300, Pavir.2NG512400, Pavir.3NG145400, Pavir.9NG789500, Pavir.2NG386100, Pavir.9NG145100, Pavir.6KG033900, Pavir.9KG492600, Pavir.J212100, Pavir.1NG339800, Pavir.9NG839300, Pavir.2NG269300, Pavir.7NG044500, Pavir.8KG176600, Pavir.2NG172200, Pavir.9NG093700, Pavir.8NG147100, Pavir.3KG199600, Pavir.7NG120400, Pavir.9NG151800,
Pavir.1KG375900, Pavir.6KG265700, Pavir.9KG246500, Pavir.5KG542300, Pavir.9NG394300, Pavir.7NG301300, Pavir.5KG048100, Pavir.7KG396000, Pavir.2NG568000, Pavir.6NG202300, Pavir.2KG548000, Pavir.J079100, Pavir.4NG010000, Pavir.7NG134100, Pavir.7NG212600, Pavir.3NG255800, Pavir.6KG017200, Pavir.J091300, Pavir.5KG725400, Pavir.5KG703000, Pavir.5KG076800, Pavir.4KG248300, Pavir.3KG314700, Pavir.1KG195000, Pavir.J258500,
Pavir.8KG140900, Pavir.9KG366100, Pavir.9KG577200, Pavir.J068100, Pavir.2NG488300, Pavir.9NG837800, Pavir.6NG179500, Pavir.9KG268800, Pavir.7KG023700, Pavir.J444400, Pavir.1KG318400, Pavir.9NG283800, Pavir.3KG429100, Pavir.J280200, Pavir.4NG024900, Pavir.9NG326800, Pavir.7NG374100, Pavir.5KG186600, Pavir.5KG470000, Pavir.4KG235500, Pavir.J022400, Pavir.4KG356700, Pavir.2NG441800, Pavir.2NG596100, Pavir.5NG403900,
Pavir.9NG808900, Pavir.2NG312000, Pavir.9NG629900, Pavir.5KG078500, Pavir.J390200, Pavir.5KG052300, Pavir.5KG241100, Pavir.5KG760000, Pavir.5NG195100, Pavir.8KG244100, Pavir.9KG644300, Pavir.2NG264500, Pavir.2KG541100, Pavir.4NG131100, Pavir.2KG118300, Pavir.3KG411400, Pavir.1KG510200, Pavir.8KG387600, Pavir.9KG553700, Pavir.J079600, Pavir.9NG787600, Pavir.4NG333800, Pavir.2NG354100, Pavir.7KG071600, Pavir.5NG170400,
Pavir.7NG313200, Pavir.2NG448500, Pavir.4KG136000, Pavir.1NG171000, Pavir.4KG300500, Pavir.7NG288500, Pavir.8NG019300, Pavir.6KG058500, Pavir.9KG642000, Pavir.5KG694200, Pavir.2NG319000, Pavir.9NG350900, Pavir.2KG515900, Pavir.7NG223400, Pavir.1KG525800, Pavir.8KG340000, Pavir.7KG261500, Pavir.2NG054600, Pavir.9NG819600, Pavir.2NG620600, Pavir.J507800, Pavir.1NG205800, Pavir.9KG198500, Pavir.7NG267700, Pavir.7KG369300,
Pavir.5NG040400, Pavir.2NG108200, Pavir.J167700, Pavir.7KG372300, Pavir.8KG254600, Pavir.4NG248300, Pavir.6NG345900, Pavir.2KG024800, Pavir.5NG054100, Pavir.5KG340600, Pavir.8KG353400, Pavir.9KG039100, Pavir.9KG287600, Pavir.9KG598900, Pavir.5NG454700, Pavir.9NG374400, Pavir.J293900, Pavir.8NG161600, Pavir.9KG610800, Pavir.6KG036800, Pavir.5NG073500, Pavir.8NG258500, Pavir.1KG473300, Pavir.9NG024900, Pavir.3KG230000,
Pavir.9NG105400, Pavir.1KG024900, Pavir.5KG745600, Pavir.9NG180600, Pavir.7KG432100, Pavir.7KG381400, Pavir.1KG345200, Pavir.1KG177600, Pavir.9NG173600, Pavir.1NG207900, Pavir.2KG402900, Pavir.7KG302800, Pavir.J722300, Pavir.9NG719300, Pavir.1NG048700, Pavir.3NG214900, Pavir.3KG271600, Pavir.J468900, Pavir.J163200, Pavir.3KG426600, Pavir.6NG011400, Pavir.2KG545200, Pavir.5KG517700, Pavir.5NG361700, Pavir.7KG327400,
Pavir.1NG408200, Pavir.J472200, Pavir.6NG275300, Pavir.1KG382000, Pavir.2NG518200, Pavir.1KG171900, Pavir.2NG323700, Pavir.7KG269900, Pavir.9KG581300, Pavir.1KG510300, Pavir.1KG438300, Pavir.6KG195900, Pavir.9NG628600, Pavir.5NG464400, Pavir.6KG294800, Pavir.3NG070700, Pavir.4KG074200, Pavir.2NG600900, Pavir.5KG198400, Pavir.2KG543000, Pavir.1NG055300, Pavir.2KG506100, Pavir.2NG098600, Pavir.J303700, Pavir.6NG003500,
Pavir.3KG272600, Pavir.2NG220400, Pavir.3KG213400, Pavir.6NG145400, Pavir.1KG374600, Pavir.5KG338500, Pavir.3NG185000, Pavir.1KG510700, Pavir.2NG400900, Pavir.J601700, Pavir.9KG111000, Pavir.6NG090900, Pavir.2KG404900, Pavir.1NG097700, Pavir.9NG117200, Pavir.9KG158800, Pavir.1KG096500, Pavir.8KG184400, Pavir.5KG316700, Pavir.J446800, Pavir.8KG099100, Pavir.J553300, Pavir.7NG071500, Pavir.2KG394100, Pavir.8KG172800,
Pavir.9KG010800, Pavir.1KG516000, Pavir.1KG071300, Pavir.3KG444000, Pavir.5KG198200, Pavir.1KG080900, Pavir.2KG512500, Pavir.2KG012300, Pavir.4KG094300, Pavir.1NG406700, Pavir.1NG076400, Pavir.8KG303600, Pavir.9NG341600, Pavir.2KG436800, Pavir.4KG115200, Pavir.9KG266100, Pavir.7KG318300, Pavir.5NG517000, Pavir.6NG282300, Pavir.9NG335400, Pavir.4NG274100, Pavir.J558300, Pavir.7KG418100, Pavir.7KG356400, Pavir.8KG379300,
Pavir.5NG295900, Pavir.9NG469200, Pavir.9NG101800, Pavir.2NG610200, Pavir.6NG085800, Pavir.8KG335800, Pavir.5NG294200, Pavir.1KG443200, Pavir.2NG032100, Pavir.9KG056200, Pavir.7NG337800, Pavir.J160400, Pavir.9NG490200, Pavir.8NG084100, Pavir.3NG138300, Pavir.2KG491600, Pavir.1KG088000, Pavir.4NG209400, Pavir.4KG010800, Pavir.5KG232500, Pavir.2KG446400, Pavir.2NG247700, Pavir.9KG414500, Pavir.6NG020600, Pavir.5KG305400,
Pavir.4NG229600, Pavir.6KG253400, Pavir.1NG145600, Pavir.6NG006500, Pavir.6NG328000, Pavir.7NG200900, Pavir.7KG361400, Pavir.J124300, Pavir.9NG552700, Pavir.7KG294100, Pavir.9NG310000, Pavir.2KG533000, Pavir.8KG100100, Pavir.5NG258400, Pavir.J499300, Pavir.9KG381300, Pavir.5NG093100, Pavir.1NG003700, Pavir.4KG268500, Pavir.3KG085100, Pavir.9NG270600, Pavir.9NG834100, Pavir.6NG293600, Pavir.2KG012000, Pavir.4KG308200,
Pavir.2NG013700, Pavir.2NG617700, Pavir.5KG679600, Pavir.2NG168200, Pavir.J413900, Pavir.2KG075000, Pavir.5KG695400, Pavir.1KG077100, Pavir.3KG538100, Pavir.2NG382400, Pavir.2NG410200, Pavir.7KG386800, Pavir.2NG050900, Pavir.9KG491100, Pavir.4KG320900, Pavir.1NG191700, Pavir.4KG326700, Pavir.5KG044800, Pavir.2KG398800, Pavir.2KG256400, Pavir.1NG247100, Pavir.1NG542300, Pavir.3KG039400, Pavir.7NG060400, Pavir.5KG473000,
Pavir.7KG350200, Pavir.8NG243200, Pavir.9NG580400, Pavir.9KG462400, Pavir.7KG096300, Pavir.9KG141000, Pavir.8KG054400, Pavir.2NG368800, Pavir.2NG386000, Pavir.1NG091100, Pavir.7KG401600, Pavir.5KG050100, Pavir.2KG413000, Pavir.1NG110500, Pavir.8KG145200, Pavir.4NG166000, Pavir.1KG440200, Pavir.9NG192100, Pavir.5NG273800, Pavir.6KG234400, Pavir.3NG314700, Pavir.9NG265300, Pavir.2KG287000, Pavir.9KG427300, Pavir.4NG154000,
Pavir.8NG139200, Pavir.6KG380100, Pavir.7NG237100, Pavir.5NG514700, Pavir.9NG033800, Pavir.6NG299700, Pavir.9KG079600, Pavir.7KG088800, Pavir.6KG380000, Pavir.9NG265400, Pavir.2KG018400, Pavir.4KG178800, Pavir.2NG597500, Pavir.5KG280700, Pavir.5NG497500, Pavir.9KG148100, Pavir.8NG121100, Pavir.4KG219100, Pavir.3KG219500, Pavir.9NG428700, Pavir.4NG111800, Pavir.1NG259700, Pavir.J758300, Pavir.4NG280400, Pavir.4NG116200,
Pavir.8KG299100, Pavir.5NG047600, Pavir.1NG189700, Pavir.4NG322600, Pavir.1NG431600, Pavir.4KG411200, Pavir.9KG006200, Pavir.7NG153700, Pavir.6KG175800, Pavir.6NG369700, Pavir.2KG499700, Pavir.1KG555100, Pavir.5NG587500, Pavir.1KG343700, Pavir.4NG273100, Pavir.4KG016400, Pavir.2NG416000, Pavir.7NG369900, Pavir.6KG226600, Pavir.1NG077700, Pavir.3KG529700, Pavir.7NG418000, Pavir.J064000, Pavir.7NG063100, Pavir.1NG458900,
Pavir.9KG614500, Pavir.3NG158400, Pavir.1NG487700, Pavir.1NG419500, Pavir.5KG327800, Pavir.4KG279100, Pavir.1KG205100, Pavir.J195400, Pavir.8KG183900, Pavir.7KG404700, Pavir.J349400, Pavir.8KG350300, Pavir.6KG101500, Pavir.J409000, Pavir.7KG033900, Pavir.3NG227700, Pavir.9NG435100, Pavir.6KG296700, Pavir.5KG343700, Pavir.2KG049000, Pavir.1NG326000, Pavir.2NG100600, Pavir.4NG288700, Pavir.4KG181700, Pavir.3KG008100,
Pavir.3KG047400, Pavir.1NG102500, Pavir.9NG797400, Pavir.9NG573900, Pavir.J484700, Pavir.9NG128100, Pavir.6NG156200, Pavir.9NG687900, Pavir.3NG152900, Pavir.5KG274700, Pavir.9NG795700, Pavir.9NG415200, Pavir.6NG043500, Pavir.2NG100200, Pavir.5NG528500, Pavir.3NG072300, Pavir.5NG463800, Pavir.J556600, Pavir.J780800, Pavir.1NG205100, Pavir.9NG805100, Pavir.9NG491800, Pavir.9KG581100, Pavir.9KG328400, Pavir.1KG065600,
Pavir.2NG647100, Pavir.3NG024400, Pavir.9KG396000, Pavir.J022700, Pavir.1NG312700, Pavir.9NG027700, Pavir.5NG512700, Pavir.5NG438900, Pavir.2KG445200, Pavir.5KG327500, Pavir.1NG047400, Pavir.5KG180700, Pavir.6KG194700, Pavir.6KG288500, Pavir.3KG453800, Pavir.J196400, Pavir.4NG076900, Pavir.1KG167800, Pavir.5NG031600, Pavir.2NG180000, Pavir.5NG520600, Pavir.2NG054500, Pavir.2KG196700, Pavir.3KG522100, Pavir.5KG121200,
Pavir.1KG530700, Pavir.9KG613800, Pavir.6NG201600, Pavir.2KG288700, Pavir.4KG317300, Pavir.5NG201800, Pavir.3KG190800, Pavir.6NG336600, Pavir.2NG242100, Pavir.8KG121100, Pavir.2KG539200, Pavir.6KG131300, Pavir.9KG386300, Pavir.7KG131300, Pavir.J728200, Pavir.4KG150400, Pavir.5KG366500, Pavir.9KG553000, Pavir.3KG560200, Pavir.7NG222500, Pavir.J168100, Pavir.9KG571400, Pavir.3KG575500, Pavir.6KG060100, Pavir.7NG266100,
Pavir.6KG134000, Pavir.J439500, Pavir.6NG177300, Pavir.2NG110000, Pavir.5KG051500, Pavir.J661400, Pavir.9NG687800, Pavir.6NG003600, Pavir.1KG144800, Pavir.5KG232000, Pavir.9NG500200, Pavir.5NG421800, Pavir.J612800, Pavir.6NG316500, Pavir.2NG204900, Pavir.4KG140000, Pavir.5KG570300, Pavir.9KG641500, Pavir.1NG024500, Pavir.4NG212100, Pavir.4KG227400, Pavir.9NG793400, Pavir.2NG233800, Pavir.8KG150000, Pavir.5KG026000,
Pavir.5KG104300, Pavir.7NG122000, Pavir.1NG279000, Pavir.7NG116200, Pavir.9KG191900, Pavir.4NG280000, Pavir.2NG573100, Pavir.4KG304300, Pavir.9NG022700, Pavir.1KG277100, Pavir.8NG036900, Pavir.2KG279600, Pavir.5KG060800, Pavir.4KG121500, Pavir.3KG070300, Pavir.9NG640400, Pavir.9NG369000, Pavir.5KG483100, Pavir.1KG089500, Pavir.J150300, Pavir.7KG010500, Pavir.2NG541000, Pavir.9NG436300, Pavir.9NG213500, Pavir.7NG140300,
Pavir.5KG627300, Pavir.7NG344800, Pavir.8KG002300, Pavir.9NG570400, Pavir.9NG772100, Pavir.1KG242700, Pavir.9KG025700, Pavir.5NG228700, Pavir.9NG580700, Pavir.5NG571800, Pavir.9KG296500, Pavir.2NG353400, Pavir.8NG212400, Pavir.5NG295200, Pavir.5NG011000, Pavir.3KG487300, Pavir.5NG448000, Pavir.2KG517000, Pavir.9NG253200, Pavir.J585100, Pavir.7NG413700, Pavir.1NG500000, Pavir.J226500, Pavir.8KG059700, Pavir.9NG091500,
Pavir.J746500, Pavir.5NG297800, Pavir.5NG638500, Pavir.1NG000300, Pavir.3KG051300, Pavir.4NG265600, Pavir.2NG535500, Pavir.3KG287900, Pavir.2NG318000, Pavir.7NG308800, Pavir.3NG291300, Pavir.1NG153100, Pavir.5KG260800, Pavir.5KG375000, Pavir.7KG134100, Pavir.6NG205500, Pavir.9NG661400, Pavir.9KG514800, Pavir.8NG051700, Pavir.5KG402100, Pavir.6KG386200, Pavir.1NG371000, Pavir.9NG645300, Pavir.J015000, Pavir.5KG216800,
Pavir.7KG208000, Pavir.9NG030600, Pavir.2KG293800, Pavir.5NG432300, Pavir.4KG178400, Pavir.7KG082400, Pavir.J148500, Pavir.8KG091200, Pavir.6NG055000, Pavir.2NG569400, Pavir.7NG247100, Pavir.5NG619500, Pavir.3NG058400, Pavir.J666300, Pavir.5KG558900, Pavir.3KG535100, Pavir.7NG057100, Pavir.2NG369000, Pavir.J359000, Pavir.8NG270300, Pavir.2NG263400, Pavir.9NG645900, Pavir.5KG475400, Pavir.7NG046000, Pavir.2NG545000,
Pavir.5NG355800, Pavir.4KG172800, Pavir.1KG122300, Pavir.4KG086700, Pavir.9NG605800, Pavir.2KG279100, Pavir.1KG438500, Pavir.1NG047800, Pavir.6KG058800, Pavir.6KG399200, Pavir.2NG183400, Pavir.5KG284100, Pavir.1KG224500, Pavir.2KG394500, Pavir.1NG414100, Pavir.4NG217000, Pavir.2KG412900, Pavir.9NG403700, Pavir.9NG188300, Pavir.2NG103800, Pavir.4KG336400, Pavir.9KG141400, Pavir.1NG104700, Pavir.5KG007800, Pavir.3KG430200,
Pavir.7KG220700, Pavir.2KG595500, Pavir.7NG064600, Pavir.9NG550400, Pavir.9KG019500, Pavir.9NG835100, Pavir.1NG450000, Pavir.2NG183600, Pavir.J616600, Pavir.8NG166100, Pavir.2NG343400, Pavir.8NG241500, Pavir.7NG138100, Pavir.1KG329700, Pavir.6KG140300, Pavir.2NG125600, Pavir.J283200, Pavir.4KG022900, Pavir.5NG095800, Pavir.2NG170900, Pavir.J589100, Pavir.5KG169800, Pavir.4NG048700, Pavir.2KG257100, Pavir.8NG343900,
Pavir.1KG089000, Pavir.4KG134100, Pavir.7NG338600, Pavir.5NG219700, Pavir.J534900, Pavir.6KG261100, Pavir.9NG461400, Pavir.9KG152000, Pavir.3KG442300, Pavir.9NG514000, Pavir.5KG185600, Pavir.2NG219100, Pavir.9NG569700, Pavir.4NG208900, Pavir.2NG610700, Pavir.2KG137800, Pavir.5NG148800, Pavir.J737600, Pavir.5KG243900, Pavir.4KG197900, Pavir.2KG252700, Pavir.7KG126300, Pavir.7KG083700, Pavir.1KG197600, Pavir.J213300,
Pavir.7KG017100, Pavir.1KG334300, Pavir.6KG400700, Pavir.9KG468000, Pavir.6KG154200, Pavir.9NG261300, Pavir.J437900, Pavir.4NG284600, Pavir.5KG725600, Pavir.9NG420100, Pavir.4NG288600, Pavir.J507000, Pavir.6KG187900, Pavir.2NG176000, Pavir.2NG372700, Pavir.9NG544400, Pavir.2KG444700, Pavir.4KG135100, Pavir.5NG171300, Pavir.1KG086000, Pavir.J027100, Pavir.3KG513500, Pavir.7NG402500, Pavir.5KG580900, Pavir.1NG361900,
Pavir.8NG272100, Pavir.2KG080500, Pavir.6NG233900, Pavir.6NG048700, Pavir.2KG519800, Pavir.2NG215100, Pavir.2NG568200, Pavir.6KG080200, Pavir.2NG372300, Pavir.8NG017600, Pavir.1KG250600, Pavir.1KG043400, Pavir.2NG167700, Pavir.6NG367700, Pavir.5NG254100, Pavir.2NG641600, Pavir.J289800, Pavir.9NG647000, Pavir.2NG147100, Pavir.8KG386500, Pavir.8NG109900, Pavir.9NG503600, Pavir.1KG204100, Pavir.9KG233500, Pavir.9KG016400,
Pavir.9NG453900, Pavir.4KG259300, Pavir.7NG385700, Pavir.2KG192000, Pavir.9NG227400, Pavir.5KG584600, Pavir.5KG722400, Pavir.3NG078800, Pavir.6NG212500, Pavir.8KG051700, Pavir.5NG150400, Pavir.4NG039400, Pavir.2NG243700, Pavir.3NG008000, Pavir.1KG034900, Pavir.6NG314700, Pavir.9KG474800, Pavir.7NG384700, Pavir.6KG349400, Pavir.3NG045400, Pavir.1KG211200, Pavir.J691600, Pavir.8KG087900, Pavir.2NG514000, Pavir.7KG212500,
Pavir.4KG226400, Pavir.5NG269900, Pavir.8KG220000, Pavir.6KG144200, Pavir.5NG073400, Pavir.5NG424500, Pavir.7KG021000, Pavir.9KG271500, Pavir.5NG493500, Pavir.5KG143200, Pavir.5KG553400, Pavir.1KG049900, Pavir.9KG179000, Pavir.9NG848500, Pavir.5NG008200, Pavir.9KG104500, Pavir.1KG495000, Pavir.7KG123800, Pavir.5NG143200, Pavir.8KG045000, Pavir.6NG348600, Pavir.1NG404400, Pavir.8KG064800, Pavir.5KG173500, Pavir.4NG229300,
Pavir.7NG288700, Pavir.8NG281000, Pavir.1KG224800, Pavir.5NG390300, Pavir.3KG052200, Pavir.3NG099400, Pavir.5KG495800, Pavir.2KG021700, Pavir.4KG279600, Pavir.1KG156200, Pavir.9NG784500, Pavir.4KG185900, Pavir.8KG010100, Pavir.5NG145000, Pavir.1NG144900, Pavir.2KG209200, Pavir.4KG028000, Pavir.2NG041000, Pavir.7NG293800, Pavir.1KG185000, Pavir.5NG522200, Pavir.2KG565300, Pavir.9KG474000, Pavir.2NG120700, Pavir.9NG799800,
Pavir.2NG619100, Pavir.2NG644200, Pavir.6KG047800, Pavir.1NG519600, Pavir.1NG455200, Pavir.1NG337500, Pavir.2NG484700, Pavir.5KG504900, Pavir.9NG847500, Pavir.4NG234700, Pavir.9NG674500, Pavir.2KG258500, Pavir.9NG331600, Pavir.9NG251900, Pavir.3KG085600, Pavir.9KG212100, Pavir.6KG017400, Pavir.6KG183000, Pavir.5KG647500, Pavir.2KG350700, Pavir.1NG553800, Pavir.6NG181000, Pavir.6NG117200, Pavir.2NG073800, Pavir.6KG061400,
Pavir.5KG710300, Pavir.1NG369000, Pavir.1NG436500, Pavir.8KG349700, Pavir.8NG292100, Pavir.4KG094900, Pavir.4KG049100, Pavir.9NG484400, Pavir.2KG193600, Pavir.5NG184800, Pavir.5NG409500, Pavir.J327700, Pavir.1NG263400, Pavir.9NG814900, Pavir.1KG218100, Pavir.2KG467700, Pavir.8NG181300, Pavir.9NG163600, Pavir.9NG620300, Pavir.7KG412600, Pavir.3NG320100, Pavir.1KG038400, Pavir.5NG383500, Pavir.J057600, Pavir.5NG086800,
Pavir.5NG285300, Pavir.8KG061600, Pavir.1KG134700, Pavir.3KG241700, Pavir.4NG311100, Pavir.6KG060700, Pavir.7NG308000, Pavir.1KG088200, Pavir.5KG574300, Pavir.7KG119200, Pavir.3KG090100, Pavir.6NG129000, Pavir.5NG405300, Pavir.8NG112000, Pavir.7KG001700, Pavir.3NG225000, Pavir.8NG109800, Pavir.3NG314900, Pavir.7KG313200, Pavir.6KG043300, Pavir.1KG101500, Pavir.1KG527900, Pavir.5KG264600, Pavir.7KG374300, Pavir.1KG011700,
Pavir.6NG063600, Pavir.4NG202400, Pavir.5KG691400, Pavir.2NG207400, Pavir.4KG185700, Pavir.7KG231200, Pavir.7NG272900, Pavir.2KG008600, Pavir.5KG621200, Pavir.2NG300200, Pavir.7KG113900, Pavir.2KG071400, Pavir.3NG326700, Pavir.4NG037800, Pavir.6KG051600, Pavir.2KG170600, Pavir.J716700, Pavir.1KG066900, Pavir.5NG265600, Pavir.3NG021900, Pavir.5NG283400, Pavir.2NG379100, Pavir.J032200, Pavir.1NG480600, Pavir.9KG222100,
Pavir.4KG031400, Pavir.9KG221700, Pavir.7NG132800, Pavir.1KG417100, Pavir.5KG232300, Pavir.8KG156900, Pavir.3KG383400, Pavir.1KG043700, Pavir.9NG134300, Pavir.J561500, Pavir.5KG415300, Pavir.2KG209000, Pavir.4NG248600, Pavir.9NG069600, Pavir.1KG264200, Pavir.J080700, Pavir.2KG476100, Pavir.6KG283300, Pavir.9KG211000, Pavir.4KG248800, Pavir.5KG721500, Pavir.4NG173400, Pavir.6KG302700, Pavir.1NG037900, Pavir.1KG302200,
Pavir.1NG123400, Pavir.3KG500700, Pavir.3KG395000, Pavir.8NG252400, Pavir.J169400, Pavir.9NG048000, Pavir.3NG223700, Pavir.9NG214700, Pavir.9NG044500, Pavir.9NG218100, Pavir.7NG048100, Pavir.6KG068700, Pavir.4KG255800, Pavir.9NG392800, Pavir.1NG190500, Pavir.4NG012000, Pavir.6NG085300, Pavir.3KG510200, Pavir.7KG275200, Pavir.8KG307300, Pavir.2NG459300, Pavir.5NG384100, Pavir.4KG304800, Pavir.7NG065000, Pavir.9NG593800,
Pavir.9KG399800, Pavir.2KG484600, Pavir.6NG301800, Pavir.2NG490400, Pavir.4KG248200, Pavir.8NG298300, Pavir.2NG649100, Pavir.9NG699800, Pavir.8NG049100, Pavir.9NG684100, Pavir.5NG353200, Pavir.7NG116300, Pavir.9NG840500, Pavir.4NG150900, Pavir.2NG395800, Pavir.8KG117400, Pavir.3KG551600, Pavir.9NG151300, Pavir.J085100, Pavir.9KG315700, Pavir.3KG334800, Pavir.1KG200000, Pavir.7KG216400, Pavir.4KG295800, Pavir.3KG198300,
Pavir.9KG523500, Pavir.1KG232000, Pavir.4KG242500, Pavir.J426100, Pavir.9NG102500, Pavir.1NG238100, Pavir.3KG022000, Pavir.3KG488200, Pavir.4NG314600, Pavir.5KG703800, Pavir.8KG320600, Pavir.6KG217200, Pavir.9KG039900, Pavir.2NG363700, Pavir.8NG038900, Pavir.5KG273800, Pavir.3NG118300, Pavir.5KG518400, Pavir.8KG009100, Pavir.4KG396200, Pavir.J488800, Pavir.2KG411200, Pavir.4KG005500, Pavir.3KG345800, Pavir.9NG169100,
Pavir.8KG173700, Pavir.5KG525800, Pavir.4NG198500, Pavir.J646000, Pavir.2NG076700, Pavir.7KG384200, Pavir.5KG007600, Pavir.7KG361500, Pavir.9NG573500, Pavir.9KG337800, Pavir.4KG358100, Pavir.4NG295300, Pavir.2NG321800, Pavir.4NG056700, Pavir.2KG461900, Pavir.9KG167300, Pavir.9KG070600, Pavir.5NG384900, Pavir.5NG325500, Pavir.4NG013500, Pavir.8KG137600, Pavir.5NG636300, Pavir.5KG452300, Pavir.J043400, Pavir.9NG831700,
Pavir.5NG273400, Pavir.8NG094500, Pavir.2NG641000, Pavir.2KG147700, Pavir.J441700, Pavir.9KG276900, Pavir.2NG070400, Pavir.9KG031600, Pavir.5KG388900, Pavir.2NG557600, Pavir.9KG501800, Pavir.2NG146800, Pavir.7KG189400, Pavir.J401700, Pavir.J260100, Pavir.3NG096900, Pavir.3KG136000, Pavir.2KG538200, Pavir.2KG430000, Pavir.9NG157800, Pavir.5KG740700, Pavir.1NG278400, Pavir.6NG054500, Pavir.9NG250500, Pavir.6KG087100,
Pavir.5NG590100, Pavir.5NG483300, Pavir.4NG025000, Pavir.4KG279500, Pavir.9KG023300, Pavir.1KG517700, Pavir.1KG316200, Pavir.6NG143800, Pavir.9NG793300, Pavir.4NG015900, Pavir.7NG276100, Pavir.9KG090800, Pavir.8KG086400, Pavir.4NG126300, Pavir.1NG410700, Pavir.9NG500100, Pavir.5KG144600, Pavir.8KG084600, Pavir.J231100, Pavir.1NG113700, Pavir.7NG417700, Pavir.1NG221600, Pavir.3KG115300, Pavir.9KG639900, Pavir.1KG318600,
Pavir.9KG516600, Pavir.5KG478000, Pavir.8KG386100, Pavir.5NG375400, Pavir.J056800, Pavir.J688200, Pavir.8NG314200, Pavir.1KG243000, Pavir.1KG493700, Pavir.4NG161600, Pavir.4KG372100, Pavir.9KG125200, Pavir.6KG208500, Pavir.5KG749500, Pavir.6KG029900, Pavir.8NG142800, Pavir.5KG281100, Pavir.3NG011900, Pavir.1KG175500, Pavir.5KG395500, Pavir.5NG467100, Pavir.4NG296500, Pavir.9KG134800, Pavir.4NG231600, Pavir.7NG365400,
Pavir.4NG309500, Pavir.6NG303000, Pavir.4KG244200, Pavir.1KG541900, Pavir.4NG171000, Pavir.2NG495500, Pavir.5KG418000, Pavir.5KG100900, Pavir.9NG119600, Pavir.3NG023400, Pavir.3KG215700, Pavir.7NG199600, Pavir.5NG571500, Pavir.4KG112300, Pavir.J152500, Pavir.3KG279200, Pavir.9KG207900, Pavir.J364700, Pavir.1NG334700, Pavir.1NG157800, Pavir.2NG069600, Pavir.9NG515600, Pavir.8KG290900, Pavir.5NG116700, Pavir.4NG265100,
Pavir.9KG375300, Pavir.5NG462700, Pavir.3NG038800, Pavir.9KG149600, Pavir.9NG346700, Pavir.3KG275800, Pavir.2NG511200, Pavir.6NG212100, Pavir.9KG226200, Pavir.1KG338700, Pavir.5NG395700, Pavir.3KG328800, Pavir.6KG228100, Pavir.2NG286400, Pavir.7KG122900, Pavir.6NG003200, Pavir.9KG336500, Pavir.3KG128100, Pavir.7NG346000, Pavir.8NG220700, Pavir.9KG231900, Pavir.5NG257200, Pavir.J461200, Pavir.5KG369400, Pavir.9NG260800,
Pavir.3NG273100, Pavir.9KG005900, Pavir.9NG817300, Pavir.3NG292500, Pavir.5NG389800, Pavir.6NG274500, Pavir.2NG595000, Pavir.8NG199900, Pavir.8NG071300, Pavir.5KG052000, Pavir.9KG141100, Pavir.4NG039100, Pavir.2KG474200, Pavir.1KG457500, Pavir.6KG376800, Pavir.6NG025200, Pavir.5KG626400, Pavir.6KG176100, Pavir.7NG211700, Pavir.9NG385100, Pavir.9KG414800, Pavir.9NG478300, Pavir.1NG454600, Pavir.8KG053500, Pavir.3NG007300,
Pavir.4NG335500, Pavir.2NG384900, Pavir.5KG252400, Pavir.J420600, Pavir.5KG597100, Pavir.8NG107700, Pavir.4NG224000, Pavir.9NG033500, Pavir.3NG001600, Pavir.2NG219200, Pavir.6NG322100, Pavir.J716100, Pavir.3KG154800, Pavir.2NG268100, Pavir.8NG256400, Pavir.7KG162700, Pavir.9KG286300, Pavir.9NG503000, Pavir.7KG061300, Pavir.J769900, Pavir.9KG378000, Pavir.3NG325700, Pavir.7NG007200, Pavir.3KG132000, Pavir.1KG039800,
Pavir.5KG045300, Pavir.8NG067700, Pavir.1KG089700, Pavir.1NG467200, Pavir.9NG841600, Pavir.9NG019200, Pavir.7NG018400, Pavir.5NG116000, Pavir.7NG435200, Pavir.9NG726300, Pavir.4KG161300, Pavir.J746900, Pavir.8KG127400, Pavir.3KG058300, Pavir.9KG596700, Pavir.4KG084700, Pavir.2NG593400, Pavir.7KG309300, Pavir.4KG242300, Pavir.3KG389200, Pavir.1KG359900, Pavir.3KG571300, Pavir.3KG562400, Pavir.1NG502100, Pavir.3KG031300,
Pavir.6KG269500, Pavir.1NG341200, Pavir.5NG254600, Pavir.3NG002700, Pavir.5KG764300, Pavir.2KG432300, Pavir.9NG633000, Pavir.2KG049600, Pavir.J680400, Pavir.2NG092200, Pavir.9NG733100, Pavir.8NG225900, Pavir.7NG057900, Pavir.5NG126700, Pavir.5KG156700, Pavir.9NG088500, Pavir.4NG284800, Pavir.4KG234000, Pavir.8NG059900, Pavir.2KG556700, Pavir.4KG315400, Pavir.1NG395100, Pavir.5NG456300, Pavir.7NG442400, Pavir.2KG009100,
Pavir.6NG342300, Pavir.8KG383700, Pavir.9KG390100, Pavir.5NG580000, Pavir.7KG339800, Pavir.9NG290200, Pavir.2KG486700, Pavir.9NG132400, Pavir.5KG298200, Pavir.9KG084700, Pavir.4NG045700, Pavir.7KG138800, Pavir.6KG411700, Pavir.8KG120300, Pavir.5KG591500, Pavir.9KG517100, Pavir.8NG295100, Pavir.8KG017800, Pavir.8NG126400, Pavir.9NG603900, Pavir.3NG251800, Pavir.8NG030700, Pavir.4KG019900, Pavir.8NG101300, Pavir.9NG845100,
Pavir.5KG476000, Pavir.9NG807400, Pavir.6KG017800, Pavir.J663600, Pavir.8KG038500, Pavir.J523700, Pavir.9KG324500, Pavir.5NG253100, Pavir.5NG513300, Pavir.1KG260300, Pavir.9KG175000, Pavir.2KG208800, Pavir.5KG564500, Pavir.6KG327800, Pavir.5NG415500, Pavir.8NG077300, Pavir.2KG550700, Pavir.6NG294700, Pavir.3KG323500, Pavir.2KG029300, Pavir.2KG020800, Pavir.9KG268900, Pavir.3KG565300, Pavir.9NG460700, Pavir.9KG645000,
Pavir.5NG632400, Pavir.9NG371000, Pavir.9NG345100, Pavir.1NG285600, Pavir.1KG223500, Pavir.8NG230300, Pavir.3KG534900, Pavir.9KG434100, Pavir.9NG513600, Pavir.1KG422000, Pavir.9NG115000, Pavir.5KG672200, Pavir.6KG088200, Pavir.7KG231100, Pavir.2KG322600, Pavir.8KG393700, Pavir.5KG155000, Pavir.9KG121500, Pavir.2KG553600, Pavir.5NG123600, Pavir.6KG208200, Pavir.8NG298900, Pavir.2KG337900, Pavir.2NG222000, Pavir.9KG334700,
Pavir.7KG007400, Pavir.2KG156600, Pavir.8NG206200, Pavir.4KG008100, Pavir.5KG463400, Pavir.7NG405300, Pavir.9NG836600, Pavir.J422000, Pavir.1KG362900, Pavir.3KG329200, Pavir.5KG040300, Pavir.2NG544400, Pavir.7KG243500, Pavir.1NG555700, Pavir.3KG148500, Pavir.6KG014200, Pavir.2KG470200, Pavir.8KG165400, Pavir.3KG339700, Pavir.4NG336800, Pavir.6NG302900, Pavir.5NG488300, Pavir.6NG298000, Pavir.7NG140700, Pavir.9KG090900,
Pavir.7NG060600, Pavir.3NG007900, Pavir.9KG236600, Pavir.9KG505800, Pavir.2KG234900, Pavir.9NG248800, Pavir.7NG033300, Pavir.2NG104600, Pavir.2NG097300, Pavir.1NG261000, Pavir.2KG231600, Pavir.8KG027000, Pavir.1NG382300, Pavir.6KG341500, Pavir.4KG320300, Pavir.2KG178000, Pavir.5NG153800, Pavir.5NG165100, Pavir.J131200, Pavir.2NG119300, Pavir.5NG624500, Pavir.2KG365200, Pavir.9KG526000, Pavir.1KG499600, Pavir.9NG094900
